Organism: Arabidopsis thaliana
Source: MapMan bin assignment (MapMan store resource 532)

Genes assigned to this bin (1):
- D2HGDH (FAD-linked oxidases family protein)

MapMan bin: Amino acid metabolism > amino acid degradation > lysine > D-2-hydroxyglutarate dehydrogenase
Identifier: 4.6.4.4
Parent bin: Amino acid metabolism > amino acid degradation > lysine
